Lipoprotein biosynthesis (signal peptide cleavage) in Collimonas fungivorans Ter331

Class: Protein modification. Proteins placed by automatic annotation (unreviewed entries).

Other members. Genes: lspA (CFU_3261, G0ACY0)
